Organism: Pusillibacter faecalis. Proteins placed by automatic annotation (unreviewed entries).

Member: glycerol-3-phosphate dehydrogenase [NAD(P)(+)] (EC 1.1.1.94); glycerol-3-phosphate dehydrogenase (NAD(+)) (EC 1.1.1.8). Genes: gpsA (MM59RIKEN_00540, A0A810Q7W8)
  sn-glycerol 3-phosphate + NAD(+) = dihydroxyacetone phosphate + NADH + H(+) [RHEA:11092]
  sn-glycerol 3-phosphate + NADP(+) = dihydroxyacetone phosphate + NADPH + H(+) [RHEA:11096]

Pathway: glycerophospholipid metabolism (membrane lipid metabolism) in Pusillibacter faecalis.
